# DNA damage response > nonhomologous end-joining (NHEJ) repair > DNA ligase (LIG6)

Organism: Coffea canephora
Source: MapMan bin assignment (PLAZA 5.0)

Genes assigned to this bin (1):
- Cc07_g08410

Identifier: 14.4.5
Parent bin: DNA damage response > nonhomologous end-joining (NHEJ) repair
